Lysine biosynthesis in [Corallococcus] sp. CAG:1435 (metagenomic species pangenome msp_1186)
Subsystem of Gut microbiome atlas model msp_1186, a genome-scale metabolic model of [Corallococcus] sp. CAG:1435 (metagenomic species pangenome msp_1186). It holds 10 reactions.
The model file names no subsystems; reactions are grouped by the subsystem or pathway that their identifiers have in BiGG, VMH, KEGG or MetaCyc, so a group may be only a fragment of its pathway.

1. N6-Acetyl-LL-2,6-diaminoheptanedioate amidohydrolase, EC 3.5.1.47
   H2O + N-acetyl-LL-2,6-diaminopimelate → Acetate + LL-2,6-Diaminopimelate  (cytosol)

2. N-Succinyl-LL-2,6-diaminoheptanedioate amidohydrolase, EC 3.5.1.18
   H2O + N-Succinyl-L-2,6-diaminopimelate ⇌ Succinate + LL-2,6-Diaminopimelate  (cytosol)

3. LL-2,6-Diaminoheptanedioate 2-epimerase, EC 5.1.1.7
   LL-2,6-Diaminopimelate ⇌ meso-2,6-Diaminopimelate  (cytosol)

4. meso-2,6-diaminoheptanedioate:NADP+ oxidoreductase (deaminating), EC 1.4.1.16
   H2O + NADP + meso-2,6-Diaminopimelate ⇌ NADPH + NH3 + H+ + L-2-Amino-6-oxopimelate  (cytosol)

5. UDP-N-acetylmuramoyl-L-alanyl-D-glutamate:meso-2,6-, EC 6.3.2.13
   ATP + meso-2,6-Diaminopimelate + UDP-N-acetylmuramoyl-L-alanyl-D-glutamate → ADP + Phosphate + H+ + UDP-N-acetylmuramoyl-L-alanyl-D-gamma-glutamyl-meso-2-6-diaminopimelate  (cytosol)

6. UDP-N-acetylmuramoyl-L-alanyl-D-glutamyl-meso-2,6-, EC 6.3.2.10, 6.3.2.15
   ATP + Ala-Ala + UDP-N-acetylmuramoyl-L-alanyl-D-gamma-glutamyl-meso-2-6-diaminopimelate → ADP + Phosphate + H+ + UDP-N-acetylmuramoyl-L-alanyl-D-glutamyl-6-carboxy-L-lysyl-D-alanyl- D-alanine  (cytosol)

7. 2,3,4,5-Tetrahydrodipicolinate:NAD+ oxidoreductase, EC 1.3.1.26
   NAD + tetrahydrodipicolinate ⇌ NADH + H+ + Dihydrodipicolinate  (cytosol)

8. 2,3,4,5-Tetrahydrodipicolinate:NADP+ oxidoreductase, EC 1.3.1.26
   NADP + tetrahydrodipicolinate ⇌ NADPH + H+ + Dihydrodipicolinate  (cytosol)

9. Acetyl-CoA:L-2,3,4,5-tetrahydrodipicolinate N2-acetyltransferase, EC 2.3.1.89
   H2O + Acetyl-CoA + tetrahydrodipicolinate ⇌ CoA + L-2-Acetamido-6-oxopimelate  (cytosol)

10. Acetyl-L,L-diaminopimelate aminotransferase, EC 2.6.1.-
   2-Oxoglutarate + N-acetyl-LL-2,6-diaminopimelate ⇌ L-Glutamate + L-2-Acetamido-6-oxopimelate  (cytosol)